cardiolipin biosynthesis II

Organism: Zea mays NC350
Source: MaizeGDB_E2P2_NC350 E2P2 pathway table (computationally predicted pathway/genome database)

Reaction steps:
1. a CDP-diacylglycerol + sn-glycerol 3-phosphate => CMP + a phosphatidylglycerophosphate + H+ (EC 2.7.8.5; PHOSPHAGLYPSYN-RXN)
   enzyme: CDP-diacylglycerol--glycerol-3-phosphate 1-phosphatidyltransferase, encoded by Zm00036ab154940
2. a phosphatidylglycerophosphate + H2O => a phosphatidylglycerol + phosphate (EC 3.1.3.27; PGPPHOSPHA-RXN)
   enzyme: phosphatidylglycerophosphatase, encoded by Zm00036ab154710
3. a CDP-diacylglycerol + a phosphatidylglycerol => a cardiolipin + CMP + H+ (EC 2.7.8.41; RXN-8141)
   enzyme: cardiolipin synthase (CMP-forming), encoded by Zm00036ab013590, Zm00036ab045320, Zm00036ab046120, Zm00036ab063070, Zm00036ab227840, Zm00036ab389900, Zm00036ab394820, Zm00036ab407970, Zm00036ab421430

Genes (11): Zm00036ab154940, Zm00036ab154710, Zm00036ab013590, Zm00036ab045320, Zm00036ab046120, Zm00036ab063070, Zm00036ab227840, Zm00036ab389900, Zm00036ab394820, Zm00036ab407970, Zm00036ab421430

Identifier: PWY-5269
Pathway class: Cardiolipin Biosynthesis
Linked pathways: a CDP-diacylglycerol -> CDP-diacylglycerol biosynthesis I
Evidence in the reference record: computational

Summary (from the reference record of this pathway):
a cardiolipin is an anionic membrane phospholipid. Along with phosphatidylglycerol, the anionic lipids are important for the biogenesis and function of membranes. Cardiolipin is present in the plasma membrane of bacteria and in the mitochondrial membrane in eukaryotes. A main difference exists between bacterial and eukaryotic cardiolipin biosynthesis; In bacteria cardiolipin is formed by the condensation of two molecules of a phosphatidylglycerol, while in eukaryotes it is formed from one molecule of a CDP-diacylglycerol and one molecule of a phosphatidylglycerol. In all eukaryotes, cardiolipin biosynthesis occurs in the inner mitochondrial membrane [PMID 15811335]. In mung bean mitochondria, the phosphatidylglycerolphosphate phosphatase activity is much higher than the phosphatidylglycerolphosphate synthase activity, resulting in a quick turn over of phosphatidylglycerolphosphate to phosphatidylglycerol [PMID 12232283]. In fact, phosphatidylglycerolphosphate is not detected in mitochondrial membranes of mung beans. It is noteworthy that, in addition to being synthesized in mitochondria, phosphatidylglycerol may also be imported from the endoplasmic reticulum to serve as the cardiolipin precursor [PMID 12609031]. The reaction catalyzed by phosphatidylglycerolphosphate synthase is the rate-limiting step of cardiolipin biosynthesis.
